Amino acid catabolism

Organism: Olea europaea
Source: Plant Reactome R-OEU-5655124; GO: amino acid catabolic process (GO:0009063)

Inferred computationally, by protein orthology, from the curated rice pathway; names of forms and residue numbers follow that pathway's proteins.

Parent pathway: Amino acid metabolism
Child pathways:
- Asparagine degradation I
- Glutamate degradation
- Lysine degradation I
- Lysine degradation II
- Phenylalanine degradation III
- Threonine degradation
- tyrosine degradation I
- Proline degradation
- Valine degradation
- Cysteine degradation

Participating genes (sub-pathways included) (72): OE9A002845, OE9A003210, OE9A005189, OE9A007461, OE9A008233, OE9A013424, OE9A023521, OE9A025645, OE9A026612, OE9A028748, OE9A029720, OE9A030563, OE9A030977, OE9A031090, OE9A038967, OE9A039853, OE9A043768, OE9A046022, OE9A047153, OE9A050488, OE9A050652, OE9A053115, OE9A055414, OE9A059382, OE9A060754, OE9A063632, OE9A064462, OE9A064819, OE9A065615, OE9A066231, OE9A067057, OE9A067267, OE9A067797, OE9A068558, OE9A070142, OE9A070230, OE9A071024, OE9A071879, OE9A072049, OE9A073550, OE9A074135, OE9A077467, OE9A078624, OE9A078645, OE9A079975, OE9A080520, OE9A080609, OE9A080633, OE9A082373, OE9A082981, OE9A083632, OE9A084150, OE9A086598, OE9A088138, OE9A089865, OE9A090902, OE9A091953, OE9A093379, OE9A094833, OE9A101214, OE9A103495, OE9A103535, OE9A105406, OE9A105564, OE9A106063, OE9A108364, OE9A108859, OE9A113101, OE9A113391, OE9A114786, OE9A118076, OE9A120292